Oxidative phosphorylation in Bombus terrestris

Class: Energy metabolism. Proteins placed by automatic annotation (unreviewed entries).

Member: cytochrome-c oxidase (EC 7.1.1.9). Genes: Q33996, COI (U5JD42)
  4 Fe(II)-[cytochrome c] + O2 + 8 H(+)(in) = 4 Fe(III)-[cytochrome c] + 2 H2O + 4 H(+)(out) [RHEA:11436]
